# Chromatin organisation

Organism: Anthoceros agrestis
Source: MapMan bin assignment (PLAZA 5.0)

Chromatin organisation > chromatin structure (21):
- AagrBONN_evm.TU.Sc2ySwM_117.3659
- AagrBONN_evm.TU.Sc2ySwM_117.3685
- AagrBONN_evm.TU.Sc2ySwM_228.2565
- AagrBONN_evm.TU.Sc2ySwM_228.3180
- AagrBONN_evm.TU.Sc2ySwM_228.3630
- AagrBONN_evm.TU.Sc2ySwM_228.4054
- AagrBONN_evm.TU.Sc2ySwM_228.4132
- AagrBONN_evm.TU.Sc2ySwM_228.4319
- AagrBONN_evm.TU.Sc2ySwM_228.4325
- AagrBONN_evm.TU.Sc2ySwM_228.4329
- AagrBONN_evm.TU.Sc2ySwM_228.5706
- AagrBONN_evm.TU.Sc2ySwM_344.2370
- AagrBONN_evm.TU.Sc2ySwM_344.2436
- AagrBONN_evm.TU.Sc2ySwM_344.2474
- AagrBONN_evm.TU.Sc2ySwM_344.2679
- AagrBONN_evm.TU.Sc2ySwM_344.3465
- AagrBONN_evm.TU.Sc2ySwM_344.3814
- AagrBONN_evm.TU.Sc2ySwM_344.4837
- AagrBONN_evm.TU.Sc2ySwM_344.4843
- AagrBONN_evm.TU.Sc2ySwM_344.5077
- AagrBONN_evm.TU.Sc2ySwM_368.2534

Chromatin organisation > histone chaperone activities (19):
AagrBONN_evm.TU.Sc2ySwM_117.3371, AagrBONN_evm.TU.Sc2ySwM_117.4072, AagrBONN_evm.TU.Sc2ySwM_228.1788, AagrBONN_evm.TU.Sc2ySwM_228.2157, AagrBONN_evm.TU.Sc2ySwM_228.219, AagrBONN_evm.TU.Sc2ySwM_228.3766, AagrBONN_evm.TU.Sc2ySwM_228.4759, AagrBONN_evm.TU.Sc2ySwM_228.5081, AagrBONN_evm.TU.Sc2ySwM_344.3402__3403, AagrBONN_evm.TU.Sc2ySwM_344.4907, AagrBONN_evm.TU.Sc2ySwM_344.788, AagrBONN_evm.TU.Sc2ySwM_344.789, AagrBONN_evm.TU.Sc2ySwM_344.791, AagrBONN_evm.TU.Sc2ySwM_344.875, AagrBONN_evm.TU.Sc2ySwM_362.1279, AagrBONN_evm.TU.Sc2ySwM_362.1417, AagrBONN_evm.TU.Sc2ySwM_362.308, AagrBONN_evm.TU.Sc2ySwM_362.309, AagrBONN_evm.TU.Sc2ySwM_368.1076

Chromatin organisation > post-translational histone modification (110):
- AagrBONN_evm.TU.Sc2ySwM_117.1119
- AagrBONN_evm.TU.Sc2ySwM_117.1651
- AagrBONN_evm.TU.Sc2ySwM_117.175
- AagrBONN_evm.TU.Sc2ySwM_117.1814
- AagrBONN_evm.TU.Sc2ySwM_117.1997
- AagrBONN_evm.TU.Sc2ySwM_117.25
- AagrBONN_evm.TU.Sc2ySwM_117.2770
- AagrBONN_evm.TU.Sc2ySwM_117.3437
- AagrBONN_evm.TU.Sc2ySwM_117.4014
- AagrBONN_evm.TU.Sc2ySwM_117.832
- AagrBONN_evm.TU.Sc2ySwM_185.8
- AagrBONN_evm.TU.Sc2ySwM_186.2
- AagrBONN_evm.TU.Sc2ySwM_203.1
- AagrBONN_evm.TU.Sc2ySwM_228.1245
- AagrBONN_evm.TU.Sc2ySwM_228.128
- AagrBONN_evm.TU.Sc2ySwM_228.1331
- AagrBONN_evm.TU.Sc2ySwM_228.1475
- AagrBONN_evm.TU.Sc2ySwM_228.1626
- AagrBONN_evm.TU.Sc2ySwM_228.1694
- AagrBONN_evm.TU.Sc2ySwM_228.1951
- AagrBONN_evm.TU.Sc2ySwM_228.213
- AagrBONN_evm.TU.Sc2ySwM_228.2240
- AagrBONN_evm.TU.Sc2ySwM_228.2256
- AagrBONN_evm.TU.Sc2ySwM_228.2345
- AagrBONN_evm.TU.Sc2ySwM_228.2514
- AagrBONN_evm.TU.Sc2ySwM_228.2555
- AagrBONN_evm.TU.Sc2ySwM_228.2687
- AagrBONN_evm.TU.Sc2ySwM_228.2896
- AagrBONN_evm.TU.Sc2ySwM_228.3163
- AagrBONN_evm.TU.Sc2ySwM_228.3208
- AagrBONN_evm.TU.Sc2ySwM_228.3235
- AagrBONN_evm.TU.Sc2ySwM_228.3515
- AagrBONN_evm.TU.Sc2ySwM_228.3665
- AagrBONN_evm.TU.Sc2ySwM_228.3670
- AagrBONN_evm.TU.Sc2ySwM_228.3809
- AagrBONN_evm.TU.Sc2ySwM_228.4175
- AagrBONN_evm.TU.Sc2ySwM_228.426
- AagrBONN_evm.TU.Sc2ySwM_228.4858
- AagrBONN_evm.TU.Sc2ySwM_228.4998
- AagrBONN_evm.TU.Sc2ySwM_228.5001
- AagrBONN_evm.TU.Sc2ySwM_228.5005
- AagrBONN_evm.TU.Sc2ySwM_228.5259
- AagrBONN_evm.TU.Sc2ySwM_228.5508
- AagrBONN_evm.TU.Sc2ySwM_228.5637
- AagrBONN_evm.TU.Sc2ySwM_228.570
- AagrBONN_evm.TU.Sc2ySwM_228.779
- AagrBONN_evm.TU.Sc2ySwM_25.2
- AagrBONN_evm.TU.Sc2ySwM_251.1
- AagrBONN_evm.TU.Sc2ySwM_252.1
- AagrBONN_evm.TU.Sc2ySwM_252.3
- AagrBONN_evm.TU.Sc2ySwM_253.1
- AagrBONN_evm.TU.Sc2ySwM_253.2
- AagrBONN_evm.TU.Sc2ySwM_260.3
- AagrBONN_evm.TU.Sc2ySwM_261.1
- AagrBONN_evm.TU.Sc2ySwM_261.2
- AagrBONN_evm.TU.Sc2ySwM_262.4
- AagrBONN_evm.TU.Sc2ySwM_286.1
- AagrBONN_evm.TU.Sc2ySwM_286.2
- AagrBONN_evm.TU.Sc2ySwM_287.1
- AagrBONN_evm.TU.Sc2ySwM_292.1
- AagrBONN_evm.TU.Sc2ySwM_292.3
- AagrBONN_evm.TU.Sc2ySwM_295.9
- AagrBONN_evm.TU.Sc2ySwM_340.325
- AagrBONN_evm.TU.Sc2ySwM_340.500
- AagrBONN_evm.TU.Sc2ySwM_344.141
- AagrBONN_evm.TU.Sc2ySwM_344.1570
- AagrBONN_evm.TU.Sc2ySwM_344.1581
- AagrBONN_evm.TU.Sc2ySwM_344.1908
- AagrBONN_evm.TU.Sc2ySwM_344.2452
- AagrBONN_evm.TU.Sc2ySwM_344.3069
- AagrBONN_evm.TU.Sc2ySwM_344.3271
- AagrBONN_evm.TU.Sc2ySwM_344.3312
- AagrBONN_evm.TU.Sc2ySwM_344.351
- AagrBONN_evm.TU.Sc2ySwM_344.3695
- AagrBONN_evm.TU.Sc2ySwM_344.3921
- AagrBONN_evm.TU.Sc2ySwM_344.3949
- AagrBONN_evm.TU.Sc2ySwM_344.3979
- AagrBONN_evm.TU.Sc2ySwM_344.4521
- AagrBONN_evm.TU.Sc2ySwM_344.5018
- AagrBONN_evm.TU.Sc2ySwM_344.5022
- AagrBONN_evm.TU.Sc2ySwM_344.5298
- AagrBONN_evm.TU.Sc2ySwM_344.772
- AagrBONN_evm.TU.Sc2ySwM_351.4
- AagrBONN_evm.TU.Sc2ySwM_351.7
- AagrBONN_evm.TU.Sc2ySwM_362.1427
- AagrBONN_evm.TU.Sc2ySwM_362.1458
- AagrBONN_evm.TU.Sc2ySwM_362.1684
- AagrBONN_evm.TU.Sc2ySwM_362.209
- AagrBONN_evm.TU.Sc2ySwM_362.2206
- AagrBONN_evm.TU.Sc2ySwM_362.2385
- AagrBONN_evm.TU.Sc2ySwM_362.2421
- AagrBONN_evm.TU.Sc2ySwM_362.2759
- AagrBONN_evm.TU.Sc2ySwM_362.313
- AagrBONN_evm.TU.Sc2ySwM_368.1186
- AagrBONN_evm.TU.Sc2ySwM_368.1571
- AagrBONN_evm.TU.Sc2ySwM_368.1648
- AagrBONN_evm.TU.Sc2ySwM_368.1680
- AagrBONN_evm.TU.Sc2ySwM_368.1737
- AagrBONN_evm.TU.Sc2ySwM_368.1761
- AagrBONN_evm.TU.Sc2ySwM_368.1944
- AagrBONN_evm.TU.Sc2ySwM_368.2446
- AagrBONN_evm.TU.Sc2ySwM_368.2743
- AagrBONN_evm.TU.Sc2ySwM_368.3222
- AagrBONN_evm.TU.Sc2ySwM_368.3436
- AagrBONN_evm.TU.Sc2ySwM_368.463
- AagrBONN_evm.TU.Sc2ySwM_368.772
- AagrBONN_evm.TU.Sc2ySwM_368.861
- AagrBONN_evm.TU.Sc2ySwM_368.940
- AagrBONN_evm.TU.Sc2ySwM_369.188
- AagrBONN_evm.TU.Sc2ySwM_369.400

Chromatin organisation > nucleosome remodeling (57):
AagrBONN_evm.TU.Sc2ySwM_117.3225 AagrBONN_evm.TU.Sc2ySwM_340.21 AagrBONN_evm.TU.Sc2ySwM_228.1766 AagrBONN_evm.TU.Sc2ySwM_344.1528 AagrBONN_evm.TU.Sc2ySwM_369.484 AagrBONN_evm.TU.Sc2ySwM_228.2345 AagrBONN_evm.TU.Sc2ySwM_344.5090 AagrBONN_evm.TU.Sc2ySwM_228.4331 AagrBONN_evm.TU.Sc2ySwM_344.4348 AagrBONN_evm.TU.Sc2ySwM_228.3163 AagrBONN_evm.TU.Sc2ySwM_117.274 AagrBONN_evm.TU.Sc2ySwM_117.2671 AagrBONN_evm.TU.Sc2ySwM_362.896 AagrBONN_evm.TU.Sc2ySwM_362.302 AagrBONN_evm.TU.Sc2ySwM_117.635 AagrBONN_evm.TU.Sc2ySwM_369.388 AagrBONN_evm.TU.Sc2ySwM_117.2457 AagrBONN_evm.TU.Sc2ySwM_344.3208 AagrBONN_evm.TU.Sc2ySwM_344.3312 AagrBONN_evm.TU.Sc2ySwM_228.1653 AagrBONN_evm.TU.Sc2ySwM_368.3436 AagrBONN_evm.TU.Sc2ySwM_340.353 AagrBONN_evm.TU.Sc2ySwM_117.3197 AagrBONN_evm.TU.Sc2ySwM_228.3208 AagrBONN_evm.TU.Sc2ySwM_117.768
AagrBONN_evm.TU.Sc2ySwM_228.4217 AagrBONN_evm.TU.Sc2ySwM_344.2543 AagrBONN_evm.TU.Sc2ySwM_117.69 AagrBONN_evm.TU.Sc2ySwM_362.1951 AagrBONN_evm.TU.Sc2ySwM_228.1331 AagrBONN_evm.TU.Sc2ySwM_344.2347 AagrBONN_evm.TU.Sc2ySwM_228.1245 AagrBONN_evm.TU.Sc2ySwM_228.3212 AagrBONN_evm.TU.Sc2ySwM_117.3709 AagrBONN_evm.TU.Sc2ySwM_344.4947 AagrBONN_evm.TU.Sc2ySwM_228.1015 AagrBONN_evm.TU.Sc2ySwM_344.976 AagrBONN_evm.TU.Sc2ySwM_344.3391 AagrBONN_evm.TU.Sc2ySwM_368.1404 AagrBONN_evm.TU.Sc2ySwM_228.4216 AagrBONN_evm.TU.Sc2ySwM_362.2421 AagrBONN_evm.TU.Sc2ySwM_362.693 AagrBONN_evm.TU.Sc2ySwM_228.1549 AagrBONN_evm.TU.Sc2ySwM_344.4854 AagrBONN_evm.TU.Sc2ySwM_117.613 AagrBONN_evm.TU.Sc2ySwM_117.2677 AagrBONN_evm.TU.Sc2ySwM_368.3444 AagrBONN_evm.TU.Sc2ySwM_362.2525 AagrBONN_evm.TU.Sc2ySwM_368.463 AagrBONN_evm.TU.Sc2ySwM_117.1591
AagrBONN_evm.TU.Sc2ySwM_344.3828 AagrBONN_evm.TU.Sc2ySwM_344.3336 AagrBONN_evm.TU.Sc2ySwM_228.3250 AagrBONN_evm.TU.Sc2ySwM_362.2646 AagrBONN_evm.TU.Sc2ySwM_344.4361 AagrBONN_evm.TU.Sc2ySwM_368.1449 AagrBONN_evm.TU.Sc2ySwM_344.3849

Chromatin organisation > DNA methylation (40):
- AagrBONN_evm.TU.Sc2ySwM_117.1365
- AagrBONN_evm.TU.Sc2ySwM_117.1848
- AagrBONN_evm.TU.Sc2ySwM_117.1896
- AagrBONN_evm.TU.Sc2ySwM_117.206
- AagrBONN_evm.TU.Sc2ySwM_117.2377
- AagrBONN_evm.TU.Sc2ySwM_117.3277
- AagrBONN_evm.TU.Sc2ySwM_117.732
- AagrBONN_evm.TU.Sc2ySwM_228.2061
- AagrBONN_evm.TU.Sc2ySwM_228.2080
- AagrBONN_evm.TU.Sc2ySwM_228.2088
- AagrBONN_evm.TU.Sc2ySwM_228.2089
- AagrBONN_evm.TU.Sc2ySwM_228.2099
- AagrBONN_evm.TU.Sc2ySwM_228.2100
- AagrBONN_evm.TU.Sc2ySwM_228.2102
- AagrBONN_evm.TU.Sc2ySwM_228.2105
- AagrBONN_evm.TU.Sc2ySwM_228.2111
- AagrBONN_evm.TU.Sc2ySwM_228.2117
- AagrBONN_evm.TU.Sc2ySwM_228.220
- AagrBONN_evm.TU.Sc2ySwM_228.2281
- AagrBONN_evm.TU.Sc2ySwM_228.2500
- AagrBONN_evm.TU.Sc2ySwM_228.2723
- AagrBONN_evm.TU.Sc2ySwM_228.2783
- AagrBONN_evm.TU.Sc2ySwM_228.2818
- AagrBONN_evm.TU.Sc2ySwM_228.3144
- AagrBONN_evm.TU.Sc2ySwM_228.3177
- AagrBONN_evm.TU.Sc2ySwM_228.3854
- AagrBONN_evm.TU.Sc2ySwM_344.1038
- AagrBONN_evm.TU.Sc2ySwM_344.159
- AagrBONN_evm.TU.Sc2ySwM_344.3680
- AagrBONN_evm.TU.Sc2ySwM_344.4002
- AagrBONN_evm.TU.Sc2ySwM_344.4598
- AagrBONN_evm.TU.Sc2ySwM_362.592
- AagrBONN_evm.TU.Sc2ySwM_368.1079
- AagrBONN_evm.TU.Sc2ySwM_368.1125
- AagrBONN_evm.TU.Sc2ySwM_368.1126
- AagrBONN_evm.TU.Sc2ySwM_368.1632
- AagrBONN_evm.TU.Sc2ySwM_368.2421
- AagrBONN_evm.TU.Sc2ySwM_368.2883
- AagrBONN_evm.TU.Sc2ySwM_368.396
- AagrBONN_evm.TU.Sc2ySwM_368.807

Chromatin organisation > organelle machinery (1):
AagrBONN_evm.TU.Sc2ySwM_340.367

Identifier: 12
Child terms with annotated genes: Chromatin organisation > chromatin structure (21); Chromatin organisation > histone chaperone activities (19); Chromatin organisation > post-translational histone modification (110); Chromatin organisation > nucleosome remodeling (57); Chromatin organisation > DNA methylation (40); Chromatin organisation > organelle machinery (1)
